Cyanoamino acid metabolism - Citrobacter youngae
KEGG pathway cyo00460
Organism: Citrobacter youngae (Prokaryotes > Bacteria > Enterobacteria > Citrobacter)
The steps and any description are KEGG's general ones. This genome's genes are matched to them by orthology.
Class: Metabolism > Metabolism of other amino acids

Reactions
L-Aspartate => L-Asparagine. ATP + L-Aspartate + Ammonia <=> AMP + Diphosphate + L-Asparagine (R00483, EC 6.3.1.1). Catalysed by aspartate--ammonia ligase: CD187_24025.
L-Asparagine => L-Aspartate. L-Asparagine + H2O <=> L-Aspartate + Ammonia (R00485, EC 3.5.1.1). Catalysed by L-asparaginase: CD187_04020, CD187_13745; L-asparaginase / beta-aspartyl-peptidase: CD187_07425, CD187_15815.
3-Cyano-L-alanine => gamma-Glutamyl-beta-cyanoalanine. 3-Cyano-L-alanine + L-Glutamate <=> gamma-Glutamyl-beta-cyanoalanine + H2O (R03970, EC 2.3.2.2). Catalysed by gamma-glutamyltranspeptidase / glutathione hydrolase: CD187_01350.
3-Aminopropiononitrile => gamma-Glutamyl-beta-aminopropiononitrile. 3-Aminopropiononitrile + L-Glutamate <=> gamma-Glutamyl-beta-aminopropiononitrile + H2O (R03971, EC 2.3.2.2). Catalysed by gamma-glutamyltranspeptidase / glutathione hydrolase: CD187_01350.
Dhurrin => (S)-4-Hydroxymandelonitrile. Dhurrin + H2O <=> (S)-4-Hydroxymandelonitrile + beta-D-Glucose (R10035, EC 3.2.1.21). Catalysed by beta-glucosidase: CD187_08475.
Glycine <=> L-Serine. 5,10-Methylenetetrahydrofolate + Glycine + H2O <=> Tetrahydrofolate + L-Serine (R00945, EC 2.1.2.1). Catalysed by glycine hydroxymethyltransferase: CD187_06570.
Prunasin => Mandelonitrile. Prunasin + H2O <=> Mandelonitrile + D-Glucose (R02558, EC 3.2.1.21). Catalysed by beta-glucosidase: CD187_08475.
Amygdalin => Prunasin. Prunasin + D-Glucose <=> Amygdalin + H2O (R02985, EC 3.2.1.21). Catalysed by beta-glucosidase: CD187_08475.
Lotaustralin => (2R)-2-Hydroxy-2-methylbutanenitrile. Lotaustralin + H2O <=> (2R)-2-Hydroxy-2-methylbutanenitrile + beta-D-Glucose (R10039, EC 3.2.1.21). Catalysed by beta-glucosidase: CD187_08475.
Linamarin => Acetone cyanohydrin. Linamarin + H2O <=> Acetone cyanohydrin + beta-D-Glucose (R10040, EC 3.2.1.21). Catalysed by beta-glucosidase: CD187_08475.
